Pyruvate metabolism in Levyella massiliensis 9403326
Subsystem of EMBL GEMs Levyella massiliensis 9403326, a genome-scale metabolic model of Levyella massiliensis 9403326. It holds 4 reactions and 4 genes.
The model file names no subsystems; reactions are grouped by the subsystem or pathway that their identifiers have in BiGG, VMH, KEGG or MetaCyc, so a group may be only a fragment of its pathway.

- Acetate + ATP ⇌ Acetyl phosphate + ADP in the cytosol. Acetate kinase (EC 2.7.2.15), encoded by WP_019189461.1.
- Acetyl-CoA + Phosphate ⇌ Acetyl phosphate + CoA in the cytosol. Phosphotransacetylase (EC 2.3.1.8), encoded by WP_019190646.1.
- Reduced glutathione + D-Lactaldehyde + NAD+ ⇌ H+ + (R)-S-Lactoylglutathione + NADH in the cytosol. D-Lactaldehyde NAD+ oxidoreductase (glutathione-formylating), no gene assigned.
- H+ + Oxaloacetate → CO2 + Pyruvate in the cytosol. Oxaloacetate decarboxylase (EC 4.1.1.3), encoded by WP_019189446.1 and WP_019189617.1.